Redox Metabolism in Mycobacterium insubricum DSM 45130
Subsystem of EMBL GEMs Mycobacterium insubricum DSM 45130, a genome-scale metabolic model of Mycobacterium insubricum DSM 45130. It holds 6 reactions and 11 genes.
The model file names no subsystems; reactions are grouped by the subsystem or pathway that their identifiers have in BiGG, VMH, KEGG or MetaCyc, so a group may be only a fragment of its pathway.

reaction | equation | compartment | EC | gene rule | PMID
BMNMSHS | Mycothiol (reduced) + Bimane → 2 H+ + Bimane conjugated mycothiol (mtb) | cytosol | - | - | -
CIGAMS: Cys-1D-myo-inositol 2-deoxy-D-glucopyranoside synthase | ATP + L-Cysteine + 1D-myo-inositol 2-deoxy-D-glucopyranoside → AMP + 2 H+ + Diphosphate + Cys-1D-myo-inositol 2-deoxy-D-glucopyranoside | cytosol | - | WP_083029712.1 | -
CYTBD2 | 2 H+ [cytosol] + Menaquinol 8 [cytosol] + 0.5 O2 [cytosol] → H2O [cytosol] + Menaquinone 8 [cytosol] + 2 H+ [extracellular space] | several | - | WP_083030248.1 and WP_083030249.1 and WP_083030250.1 and WP_083030251.1 | -
FCOAH2: Formyl coa hydrolase | Formyl-CoA + H2O → CoA + Formate + H+ | cytosol | 3.1.2.10 | WP_083032579.1 | -
PRDX: Peroxidase (multiple substrates) | Hydrogen peroxide + Methanol → Formaldehyde + 2 H2O | cytosol | 1.11.1.7 | WP_083033788.1 | -
ALDD1: Aldehyde dehydrogenase  formaldehyde  NAD | Formaldehyde + H2O + NAD+ → Formate + 2 H+ + NADH | cytosol | 1.2.1.46 | WP_083028897.1 or WP_083029513.1 or WP_083030954.1 or WP_083033202.1 | -

Genes: WP_083028897.1, WP_083029513.1, WP_083030954.1, WP_083033202.1, WP_083029712.1, WP_083030248.1, WP_083030249.1, WP_083030250.1, WP_083030251.1, WP_083032579.1, WP_083033788.1